2-deoxy-D-ribose 1-phosphate degradation in Emberiza fucata

Class: Carbohydrate degradation. Proteins placed by automatic annotation (unreviewed entries).

Sub-pathway: D-glyceraldehyde 3-phosphate and acetaldehyde from 2-deoxy-alpha-D-ribose 1-phosphate
Step 2 of 2: deoxyribose-phosphate aldolase (EC 4.1.2.4). Genes: Dera (EMBFUC_R09635, A0A7K4V6J7)
  2-deoxy-D-ribose 5-phosphate = D-glyceraldehyde 3-phosphate + acetaldehyde [RHEA:12821]
